Organism: Streptomyces montanus. Proteins placed by automatic annotation (unreviewed entries).

Sub-pathway: IMP from hypoxanthine
Step 1 of 1: hypoxanthine phosphoribosyltransferase (EC 2.4.2.8). Genes: hpt (FE633_32740, A0A5R9FG39)
  IMP + diphosphate = hypoxanthine + 5-phospho-alpha-D-ribose 1-diphosphate [RHEA:17973]
  GMP + diphosphate = guanine + 5-phospho-alpha-D-ribose 1-diphosphate [RHEA:25424]

Pathway: IMP biosynthesis via salvage pathway (purine metabolism) in Streptomyces montanus.
